Non-homologous end-joining - Allobosea sp. Tri-49
KEGG pathway boi03450
Organism: Allobosea sp. Tri-49 (Prokaryotes > Bacteria > Alphaproteobacteria > Allobosea)
Genes are placed on KEGG's reference pathway by orthology. The organism may not use every step.
Class: Genetic Information Processing > Replication and repair

[Genes]
  BLM15_21270: Ku protein [K10979]
  BLM15_30020: Ku protein [K10979]
  BLM15_30025: Ku protein [K10979]
  BLM15_21265: DNA ligase [K01971; EC 6.5.1.1]
  BLM15_28995: ATP-dependent DNA ligase [K01971; EC 6.5.1.1]
  BLM15_30030: ATP-dependent DNA ligase [K01971; EC 6.5.1.1]
  BLM15_30860: hypothetical protein [K01971; EC 6.5.1.1]
